Carbohydrate-active enzymes of one genome, by CAZy family (locus or protein name [GenBank protein]).
Glycoside Hydrolases (GH) in 63 proteins; GlycosylTransferases (GT) in 48 proteins; Polysaccharide Lyases (PL) in 1 proteins; Carbohydrate Esterases (CE) in 5 proteins; Carbohydrate-Binding Modules (CBM) in 14 proteins

GH1 (8): RJF9_08580 [AMA29559.1]; RJF9_21155 [AMA31888.1]; RJF9_22535 [AMA32150.1]; RJF9_18165 [AMA31336.1]; RJF9_21240 [AMA31905.1]; RJF9_19450 [AMA31574.1]; RJF9_14385 [AMA30652.1]; RJF9_22100 [AMA32069.1]
GH2 (2): RJF9_11355 [AMA30083.1]; RJF9_12535 (LacZ) [AMA30304.1]
GH3 (3): RJF9_09920 [AMA29814.1]; RJF9_18125 [AMA31328.1]; RJF9_20660 [AMA31798.1]
GH4 (7): RJF9_11260 [AMA30065.1]; RJF9_26025 [AMA32813.1]; RJF9_01860 [AMA28329.1]; RJF9_02615 [AMA32967.1]; RJF9_12965 [AMA30385.1]; RJF9_10860 [AMA29991.1]; RJF9_26410 [AMA32888.1]
GH5+CBM35 (1): RJF9_21245 [AMA31906.1]
GH8 (2): RJF9_25360 [AMA32686.1]; RJF9_25320 [AMA32678.1]
GH13 (4): RJF9_25610 (MalS) [AMA32735.1]; RJF9_02625 [AMA28463.1]; RJF9_16835 [AMA31103.1]; RJF9_13760 [AMA30532.1]
GH18 (1): RJF9_10680 [AMA29958.1]
GH19 (1): RJF9_20465 [AMA31760.1]
GH23 (5): RJF9_01540 [AMA28268.1]; RJF9_16220 (EmtA) [AMA30988.1]; RJF9_04880 [AMA32985.1]; RJF9_22815 (MltC) [AMA32205.1]; RJF9_19995 [AMA31675.1]
GH23+CBM50+CBM50 (1): RJF9_03670 (MltD) [AMA28654.1]
GH24 (1): RJF9_10250 [AMA29876.1]
GH31 (2): RJF9_08605 [AMA29564.1]; RJF9_26035 [AMA32815.1]
GH32 (2): RJF9_06760 [AMA29228.1]; RJF9_22160 [AMA33131.1]
GH36 (1): RJF9_00300 [AMA28050.1]
GH37 (2): RJF9_16210 (TreA) [AMA30986.1]; RJF9_25250 (TreF) [AMA32664.1]
GH42 (1): RJF9_06205 [AMA29122.1]
GH43 (1): RJF9_04275 [AMA28759.1]
GH43+CBM91 (2): RJF9_03210 [AMA28570.1]; RJF9_22930 [AMA32225.1]
GH53 (1): RJF9_06200 [AMA29121.1]
GH77 (1): RJF9_24830 (MalQ) [AMA32583.1]
GH102 (1): RJF9_21735 (MltA) [AMA31999.1]
GH103 (1): RJF9_21065 [AMA31870.1]
GH105 (1): RJF9_16675 [AMA31074.1]
GH186 (2): RJF9_09710 (MdoG) [AMA29772.1]; RJF9_14300 (MdoD) [AMA30635.1]
GHnc (4): RJF9_17310 [AMA31183.1]; RJF9_03040 [AMA28539.1]; RJF9_25605 [AMA32734.1]; RJF9_09875 [AMA29805.1]
GT1 (2): RJF9_17045 [AMA31136.1]; RJF9_26755 [AMA33167.1]
GT2 (11): RJF9_17700 [AMA31252.1]; RJF9_25130 [AMA32642.1]; RJF9_01920 [AMA28340.1]; RJF9_17680 [AMA31249.1]; RJF9_25330 (BcsA) [AMA32680.1]; RJF9_11385 [AMA30089.1]; RJF9_09715 [AMA29773.1]; RJF9_25790 [AMA32771.1]; RJF9_25380 [AMA32690.1]; RJF9_25800 [AMA32773.1]; RJF9_25725 [AMA32758.1]
GT4 (5): RJF9_25780 [AMA32769.1]; RJF9_17765 [AMA31263.1]; RJF9_17695 [AMA31251.1]; RJF9_17785 [AMA31266.1]; RJF9_25785 [AMA32770.1]
GT4+GT2 (1): RJF9_03190 [AMA28566.1]
GT5 (1): RJF9_24870 (GlgA) [AMA32591.1]
GT9 (5): RJF9_25750 [AMA32763.1]; RJF9_25775 [AMA32768.1]; RJF9_25745 [AMA32762.1]; RJF9_10575 [AMA29937.1]; RJF9_25765 [AMA32766.1]
GT19 (1): RJF9_03825 (LpxB) [AMA28678.1]
GT20 (1): RJF9_16690 [AMA31077.1]
GT26 (1): RJF9_00770 [AMA28135.1]
GT28 (1): RJF9_04380 (MurG) [AMA28780.1]
GT30 (1): RJF9_25795 [AMA32772.1]
GT35 (3): RJF9_24865 [AMA32590.1]; RJF9_09370 [AMA29706.1]; RJF9_24835 [AMA32584.1]
GT51 (4): RJF9_03980 (MrcB) [AMA28706.1]; RJF9_19830 [AMA31644.1]; RJF9_24730 (MrcA) [AMA32564.1]; RJF9_23965 (MtgA) [AMA32420.1]
GT56 (1): RJF9_00760 [AMA28133.1]
GT73 (1): RJF9_25755 [AMA32764.1]
GT83 (1): RJF9_25115 (ArnT) [AMA32639.1]
GT111+GT8 (1): RJF9_17710 [AMA31254.1]
GT119 (2): RJF9_04385 [AMA28781.1]; RJF9_07615 [AMA29396.1]
GT120 (1): RJF9_00765 [AMA28134.1]
GT121 (2): RJF9_25760 [AMA32765.1]; RJF9_17790 [AMA31267.1]
PL22 (1): RJF9_22195 [AMA32087.1]
CE4 (1): RJF9_13475 [AMA30478.1]
CE4+GH153 (1): RJF9_01925 (PgaB) [AMA32957.1]
CE8 (1): RJF9_08275 [AMA29501.1]
CE9 (1): RJF9_07780 (NagA) [AMA29420.1]
CE11 (1): RJF9_04350 (LpxC) [AMA28774.1]
CBM34+GH13 (1): RJF9_05750 [AMA29033.1]
CBM41+CBM48+GH13 (1): RJF9_04015 [AMA28712.1]
CBM48+GH13 (2): RJF9_24880 [AMA32593.1]; RJF9_24885 [AMA32594.1]
CBM50 (4): RJF9_22460 [AMA32137.1]; RJF9_13130 [AMA30416.1]; RJF9_21405 (NlpD) [AMA31937.1]; RJF9_16585 [AMA31056.1]
CBM50+CBM50 (1): RJF9_11485 [AMA30107.1]

Together, these records describe Klebsiella pneumoniae subsp. pneumoniae RJF999.